A KEGG organism pathway
Organism: Methanoplanus endosymbiosus (Prokaryotes > Archaea > Methanobacteriota > Methanoplanus)
Projected from a reference pathway through KEGG orthologs, so not all of it need apply to this organism.

Reaction sequence 1 (genes listed for only part of it)
1) L-Arginine => Agmatine. L-Arginine <=> Agmatine + CO2 (R00566, EC 4.1.1.19). Catalysed by arginine decarboxylase: L6E24_01385.
2) Agmatine => Putrescine. Agmatine + H2O <=> Putrescine + Urea (R01157, EC 3.5.3.11). Catalysed by agmatinase: speB (L6E24_13895).
3) New starting compound: S-Adenosyl-L-methionine => S-Adenosylmethioninamine. Reaction R00178. No gene is listed for this step.
4) S-Adenosylmethioninamine + Putrescine => Spermidine. Reaction R01920. No gene is listed for this step.

Further reactions
L-Ornithine => Putrescine. L-Ornithine <=> Putrescine + CO2 (R00670, EC 4.1.1.17). Catalysed by ornithine decarboxylase: L6E24_11945.
Creatinine => N-Methylhydantoin. Creatinine + H2O <=> N-Methylhydantoin + Ammonia (R02922, EC 3.5.4.21). Catalysed by cytosine/creatinine deaminase: L6E24_08950.
L-erythro-4-Hydroxyglutamate => (4R)-4-Hydroxy-2-oxoglutarate. L-erythro-4-Hydroxyglutamate + 2-Oxoglutarate <=> (4R)-4-Hydroxy-2-oxoglutarate + L-Glutamate (R05052, EC 2.6.1.1). Catalysed by aspartate aminotransferase: L6E24_06610, L6E24_12565.
Peptide => L-Proline. Peptide + H2O <=> L-Proline + Peptide (R00135, EC 3.4.11.5). Catalysed by proline iminopeptidase: L6E24_00025.

Other genes on the map
L6E24_13590: TIGR00300 family protein [K28013; EC 4.3.1.12]

This pathway is Arginine and proline metabolism - Methanoplanus endosymbiosus.
KEGG pathway mend00330
Class: Metabolism > Amino acid metabolism
